Target: Pard6b
Organism: Rattus norvegicus (translated from human by orthology)
Identifier: D4A2F2

Regulation collected from pathway and interaction resources:
- Prkci (Protein kinase C iota type) acts on Pard6b [HINT, HPRD, HuRI, InnateDB, IntAct, Lit-BM-17, PhosphoPoint, SPIKE, Wang; PMID 11260256, 14676191, 26496610, 33961781, 35271311, 12725730, 25416956, 32296183, 23439680, 23718855, 26186194, 17145710]
- Cdc42 activates Pard6b [HINT, HPRD, HuRI, InnateDB, IntAct, Lit-BM-17, SPIKE, Wang; PMID 10934474, 11162552, 11260256, 12606577, 14676191, 23439680, 20936779, 25416956, 32296183, 17145710]
- Prkcz (Protein kinase C zeta type) acts on Pard6b [HINT, HPRD, HuRI, InnateDB, IntAct, Lit-BM-17, PhosphoPoint, SPIKE, Wang; PMID 11260256, 12887891, 14676191, 25852190, 32707033, 33961781, 27107012, 32296183, 26186194, 17145710]
- Prkcg (Protein kinase C gamma type) acts on Pard6b [HPRD, PhosphoPoint; PMID 14676191]
- A0A0G2JSI8 regulates transcription of Pard6b [HTRIdb; PMID 20610535]
- Binding partners, no direction known: A0A0G2K2B8 [HINT, HPRD, IntAct, SPIKE; PMID 14676191, 26496610, 17145710]; A0A8I5Y5L2 [HPRD, InnateDB, Lit-BM-17, SPIKE; PMID 11260256, 17145710]; A6HF50 [HINT, InnateDB; PMID 14676191, 24366813, 26496610, 33961781, 12725730]; A6IXV7 [HuRI, IntAct; PMID 25416956, 32296183]; Llgl2 [HINT, InnateDB; PMID 14676191, 26496610, 33961781, 12725730]; Pals1 [HPRD, Wang; PMID 12545177]; Pard3 [HINT, HPRD, InnateDB, IntAct, SPIKE; PMID 14676191, 26496610, 33961781, 12459187, 12725730, 15782111, 17145710]; Pard6a [HINT, HPRD, SPIKE; PMID 14676191, 26496610, 17145710]; Pnma1 [HPRD, SPIKE; PMID 14676191, 17145710]; Rhoj [HINT, HuRI, IntAct; PMID 33961781, 25416956, 32296183]; Rhoq [HINT, HPRD, HuRI, Lit-BM-17; PMID 10934474, 11162552]; Ywhaz [HPRD, SPIKE; PMID 14676191, 17145710]